One subsystem of iYLI647 (YeastsModels), a genome-scale metabolic model of Yarrowia lipolytica CLIB122: 7 reactions and 7 genes.

1. Dolichol kinase, EC 2.7.1.108
   CTP + Dolichol → H + CDP + Dolichol_phosphate  (cytoplasm)
   Genes: YALI0E18942g

2. Dolichyl phosphate D mannosyltransferase
   GDP D mannose [cytoplasm] + Dolichol_phosphate [cytoplasm] → GDP [cytoplasm] + Dolichyl phosphate D mannose [endoplasmic_reticulum]
   Genes: YALI0D06281g

3. Dolichyl phosphate mannose protein mannosyltransferase endoplasmic reticular
   Dolichyl phosphate D mannose → Dolichol_phosphate + H + Mannan  (endoplasmic_reticulum)
   Genes: YALI0C23364g and YALI0E05929g and YALI0E15081g

4. Glycolipid 1 3 alpha D mannosyltransferase Golgi apparatus, EC 2.4.1.132
   GDP D mannose + beta D Mannosyldiacetylchitobiosyldiphosphodolichol → H + GDP + alpha D mannosyl beta D mannosyl diacylchitobiosyldiphosphodolichol  (Golgi)
   Genes: YALI0E31797g

5. Glycolipid 1 6 alpha D mannosyltransferase Golgi apparatus
   GDP D mannose + alpha D mannosyl beta D mannosyl diacylchitobiosyldiphosphodolichol → H + alpha D mannosyl 2 beta D mannosyl diacetylchitobiosyldiphosphodolichol + GDP  (Golgi)

6. Glycolipid 1 2 alpha D mannosyltransferase Golgi apparatus, EC 2.4.1.131
   GDP D mannose + alpha D mannosyl 2 beta D mannosyl diacetylchitobiosyldiphosphodolichol → H + GDP + alpha D mannosyl 3 beta D mannosyl diacetylchitodiphosphodolichol  (Golgi)
   Genes: YALI0D08558g

7. Glycolipid 1 2 alpha D mannosyltransferase Golgi apparatus, EC 2.4.1.131
   GDP D mannose + alpha D mannosyl 3 beta D mannosyl diacetylchitodiphosphodolichol → H + GDP + alpha D Mannosyl 4 beta D mannosyl diacetylchitobiosyldiphosphodolichol  (Golgi)
   Genes: YALI0D08558g

Subsystem: Glycoprotein Metabolism